Organism: Vitreoscilla filiformis. Proteins placed by automatic annotation (unreviewed entries).

Sub-pathway: glycolate from 2-phosphoglycolate
Step 1 of 1: phosphoglycolate phosphatase (EC 3.1.3.18). Genes: VITFI_CDS0776 (A0A221KC48)
  2-phosphoglycolate + H2O = glycolate + phosphate [RHEA:14369]

Pathway: glycolate biosynthesis (organic acid metabolism) in Vitreoscilla filiformis.
